# Vesicle trafficking > ER export trafficking > vesicle tethering

Organism: Tarenaya hassleriana
Source: MapMan bin assignment (PLAZA 5.0)

Vesicle trafficking > ER export trafficking > vesicle tethering > TRAPP-I tethering complex (11):
- THA.LOC104816907
- THA.LOC104817827
- THA.LOC104799884
- THA.LOC104813540
- THA.LOC104823263
- THA.LOC104817825
- THA.LOC104807163
- THA.LOC104818664
- THA.LOC104819505
- THA.LOC104827016
- THA.LOC104821699

Identifier: 22.1.3
Parent bin: Vesicle trafficking > ER export trafficking
Child terms with annotated genes: Vesicle trafficking > ER export trafficking > vesicle tethering > TRAPP-I tethering complex (11)
